Prephenate biosynthesis in Niallia circulans

Class: Metabolic intermediate biosynthesis. Proteins placed by automatic annotation (unreviewed entries).

Sub-pathway: prephenate from chorismate
Step 1 of 1: chorismate mutase (EC 5.4.99.5). Genes: ABW02_02625 (A0A0J1IPB0)
  chorismate = prephenate [RHEA:13897]
